Organism: Echinostoma caproni. Proteins placed by automatic annotation (unreviewed entries).

Member: L-serine-phosphatidylethanolamine phosphatidyltransferase (EC 2.7.8.29). Genes: ECPE_LOCUS9481 (A0A183AR96)
  a 1,2-diacyl-sn-glycero-3-phosphoethanolamine + L-serine = a 1,2-diacyl-sn-glycero-3-phospho-L-serine + ethanolamine [RHEA:27606]

Pathway: phosphatidylserine biosynthesis (phospholipid metabolism) in Echinostoma caproni.
